Pyruvate metabolism - Aspergillus nidulans
KEGG pathway ani00620
Organism: Aspergillus nidulans (Eukaryotes > Fungi > Ascomycetes > Eurotiomycetes)
Genes are placed on KEGG's reference pathway by orthology. The organism may not use every step.
Class: Metabolism > Carbohydrate metabolism

Reactions:
* Pyruvate + Thiamin diphosphate => 2-(alpha-Hydroxyethyl)thiamine diphosphate. Pyruvate + Thiamin diphosphate <=> 2-(alpha-Hydroxyethyl)thiamine diphosphate + CO2 (R00014, EC 1.2.4.1). Catalysed by pyruvate dehydrogenase E1 component subunit alpha: ANIA_05162; pyruvate dehydrogenase E1 component subunit beta: ANIA_09403.
* 2-(alpha-Hydroxyethyl)thiamine diphosphate + Enzyme N6-(lipoyl)lysine <=> [Dihydrolipoyllysine-residue acetyltransferase] S-acetyldihydrolipoyllysine + Thiamin diphosphate (R03270, EC 1.2.4.1). Catalysed by pyruvate dehydrogenase E1 component subunit alpha: ANIA_05162; pyruvate dehydrogenase E1 component subunit beta: ANIA_09403.
* [Dihydrolipoyllysine-residue acetyltransferase] S-acetyldihydrolipoyllysine <=> Acetyl-CoA + Enzyme N6-(dihydrolipoyl)lysine. Acetyl-CoA + Enzyme N6-(dihydrolipoyl)lysine <=> CoA + [Dihydrolipoyllysine-residue acetyltransferase] S-acetyldihydrolipoyllysine (R02569, EC 2.3.1.12). Catalysed by pyruvate dehydrogenase E2 component (dihydrolipoyllysine-residue acetyltransferase): ANIA_06708.
* (S)-Malate <=> Pyruvate + CO2. (S)-Malate + NADP+ <=> Pyruvate + CO2 + NADPH + H+ (R00216, EC 1.1.1.40). Catalysed by malate dehydrogenase (oxaloacetate-decarboxylating)(NADP+): ANIA_06168.
* Acetyl phosphate <=> Acetate. ATP + Acetate <=> ADP + Acetyl phosphate (R00315, EC 2.7.2.1). Catalysed by acetate kinase: ANIA_04914.
* Oxaloacetate <=> (S)-Malate. (S)-Malate + NAD+ <=> Oxaloacetate + NADH + H+ (R00342, EC 1.1.1.37). Catalysed by malate dehydrogenase: ANIA_06717, ANIA_06499, ANIA_05031.
* Phosphoenolpyruvate => Pyruvate. ATP + Pyruvate <=> ADP + Phosphoenolpyruvate (R00200, EC 2.7.1.40). Catalysed by pyruvate kinase: ANIA_05210.
* Acetyl-CoA => Acetate. Acetyl-CoA + H2O <=> CoA + Acetate (R00227, EC 3.1.2.1). Catalysed by acetyl-CoA hydrolase: ANIA_01547.
* Acetate <=> Acetyl adenylate. ATP + Acetate <=> Diphosphate + Acetyl adenylate (R00316, EC 6.2.1.1). Catalysed by acetyl-CoA synthetase: ANIA_05626.
* Acetyl adenylate <=> Acetyl-CoA. Acetyl adenylate + CoA <=> AMP + Acetyl-CoA (R00236, EC 6.2.1.1). Catalysed by acetyl-CoA synthetase: ANIA_05626.
* Acetyl-CoA => Acetoacetyl-CoA. 2 Acetyl-CoA <=> CoA + Acetoacetyl-CoA (R00238, EC 2.3.1.9). Catalysed by acetyl-CoA C-acetyltransferase: ANIA_01409, ANIA_10512.
* Acetyl-CoA => (R)-2-Hydroxybutane-1,2,4-tricarboxylate. Acetyl-CoA + H2O + 2-Oxoglutarate <=> (R)-2-Hydroxybutane-1,2,4-tricarboxylate + CoA (R00271, EC 2.3.3.14). Catalysed by homocitrate synthase: ANIA_01990.
* Acetyl-CoA => (S)-Malate. (S)-Malate + CoA <=> Acetyl-CoA + H2O + Glyoxylate (R00472, EC 2.3.3.9). Catalysed by malate synthase: ANIA_06653.
* (S)-Malate <=> Pyruvate. (S)-Malate + NAD+ <=> Pyruvate + CO2 + NADH + H+ (R00214, EC 1.1.1.38). Catalysed by malate dehydrogenase (oxaloacetate-decarboxylating): ANIA_06933.
* Pyruvate => Oxaloacetate. ATP + Pyruvate + HCO3- <=> ADP + Orthophosphate + Oxaloacetate (R00344, EC 6.4.1.1). Catalysed by pyruvate carboxylase: ANIA_04462.
* Acetyl-CoA => Malonyl-CoA. ATP + Acetyl-CoA + HCO3- <=> ADP + Orthophosphate + Malonyl-CoA (R00742, EC 6.4.1.2). Catalysed by acetyl-CoA carboxylase / biotin carboxylase 1: ANIA_06126.
* Acetyl-CoA => alpha-Isopropylmalate. alpha-Isopropylmalate + CoA <=> Acetyl-CoA + 3-Methyl-2-oxobutanoic acid + H2O (R01213, EC 2.3.3.13). Catalysed by 2-isopropylmalate synthase: ANIA_00840.
* (R)-Lactate => Pyruvate. (R)-Lactate + 2 Ferricytochrome c <=> Pyruvate + 2 Ferrocytochrome c + 2 H+ (R00197, EC 1.1.2.4). Catalysed by D-lactate dehydrogenase (cytochrome): ANIA_08317, ANIA_09066, ANIA_04792.
* Pyruvate => (R)-Lactate. Pyruvate + (R)-2-Hydroxyglutarate <=> (R)-Lactate + 2-Oxoglutarate (R11593, EC 1.1.99.40). Catalysed by (R)-2-hydroxyglutarate---pyruvate transhydrogenase: ANIA_11045.
* (R)-Lactate <=> Pyruvate. (R)-Lactate + NAD+ <=> Pyruvate + NADH + H+ (R00704, EC 1.1.1.28). Catalysed by D-lactate dehydrogenase: ANIA_00628.
* Oxaloacetate <=> Phosphoenolpyruvate. ATP + Oxaloacetate <=> ADP + Phosphoenolpyruvate + CO2 (R00341, EC 4.1.1.49). Catalysed by phosphoenolpyruvate carboxykinase (ATP): ANIA_01918.
* Phosphoenolpyruvate => Pyruvate. Nucleoside triphosphate + Pyruvate <=> NDP + Phosphoenolpyruvate (R02320, EC 2.7.1.40). Catalysed by pyruvate kinase: ANIA_05210.
* (S)-Malate <=> Fumarate. (S)-Malate <=> Fumarate + H2O (R01082, EC 4.2.1.2). Catalysed by fumarate hydratase, class II: ANIA_08707.
* (S)-Lactate => Pyruvate. (S)-Lactate + 2 Ferricytochrome c <=> Pyruvate + 2 Ferrocytochrome c + 2 H+ (R00196, EC 1.1.2.3). Catalysed by L-lactate dehydrogenase (cytochrome): ANIA_02590, ANIA_03901, ANIA_04424.
* (S)-Lactate => Acetate. (S)-Lactate + Oxygen <=> Acetate + CO2 + H2O (R00319, EC 1.13.12.4). Catalysed by lactate 2-monooxygenase: ANIA_08587, ANIA_08744.
* Ethanol <=> Acetaldehyde. Ethanol + NADP+ <=> Acetaldehyde + NADPH + H+ (R00746, EC 1.1.1.2). Catalysed by alcohol dehydrogenase (NADP+): ANIA_02860, ANIA_03030.
* Acetaldehyde <=> Acetate. Acetaldehyde + NAD+ + H2O <=> Acetate + NADH + H+ (R00710, EC 1.2.1.3). Catalysed by aldehyde dehydrogenase (NAD+): ANIA_08985, ANIA_09034, ANIA_00554, ANIA_01689, ANIA_04054, ANIA_04126, ANIA_05435.
* Ethanol <=> Acetaldehyde. Ethanol + NAD+ <=> Acetaldehyde + NADH + H+ (R00754, EC 1.1.1.1). Catalysed by S-(hydroxymethyl)glutathione dehydrogenase / alcohol dehydrogenase: ANIA_07632; alcohol dehydrogenase, propanol-preferring: ANIA_08979, ANIA_00024, ANIA_02061, ANIA_02286, ANIA_03741.
* (R)-S-Lactoylglutathione => (R)-Lactate. (R)-S-Lactoylglutathione + H2O <=> Glutathione + (R)-Lactate (R01736, EC 3.1.2.6). Catalysed by hydroxyacylglutathione hydrolase: ANIA_06840.
* (R)-S-Lactoylglutathione <=> Methylglyoxal. (R)-S-Lactoylglutathione <=> Glutathione + Methylglyoxal (R02530, EC 4.4.1.5). Catalysed by lactoylglutathione lyase: ANIA_06332, ANIA_04174.

Compounds on the reference map, across all species:
Pyruvate; Acetyl-CoA; Acetate; Oxaloacetate; Formate; Thiamin diphosphate; Phosphoenolpyruvate; Malonyl-CoA; Acetaldehyde; Glycerone phosphate; (S)-Malate; (S)-Lactate; Acetyl phosphate; (R)-Lactate; Acetoacetyl-CoA; (S)-Lactaldehyde; Methylglyoxal; Propane-1,2-diol; (R)-Lactaldehyde; (R)-2-Hydroxybutane-1,2,4-tricarboxylate; (R)-2-Ethylmalate; alpha-Isopropylmalate; Acetylenedicarboxylate; (R)-S-Lactoylglutathione; 2-Hydroxyethylenedicarboxylate; 2-(alpha-Hydroxyethyl)thiamine diphosphate; Acetyl adenylate; 2-Propylmalate; Lactaldehyde; Enzyme N6-(lipoyl)lysine
